Leading strand synthesis

Organism: Capsicum annuum
Source: Plant Reactome R-CAN-9675815

Inferred computationally, by protein orthology, from the curated rice pathway; names of forms and residue numbers follow that pathway's proteins.

Part of: DNA strand Elongation

Steps in order:

Step 1. Binding of RFC
Inputs: RNA primer:origin duplex:DNA primer + RFC heteropentamer
Outputs: RFC heteropentamer:RNA primer:DNA primer:origin duplex
Takes place in: nucleoplasm
Where:
  RNA primer:origin duplex:DNA primer = complex of DNA primer, RNA primer:origin duplex:DNA polymerase alpha:primase complex
  RNA primer:origin duplex:DNA polymerase alpha:primase complex = complex of RNA primer, origin of replication, DNA polymerase alpha:primase
  DNA polymerase alpha:primase = complex of Homologues of POLA1, T459_27908, T459_22899, Ghost homologue of POLA4
  Homologues of POLA1 = any of T459_05488, T459_05487
  RFC heteropentamer = complex of Homologues of RFC1, Homologues of RFC2, Homologues of RFC3, LOC107865808, LOC107844065
  Homologues of RFC1 = any of T459_13351, T459_18806
  Homologues of RFC2 = any of T459_12281, T459_33851, T459_31101
  Homologues of RFC3 = any of T459_16858, T459_16859
  RFC heteropentamer:RNA primer:DNA primer:origin duplex = complex of RFC heteropentamer, RNA primer:origin duplex:DNA primer
Follows, from another pathway: Synthesis of 20 nucelotide primer at origin (in DNA replication Initiation)
Leads to: step 2

Step 2. Formation of sliding clamp
Inputs: RFC heteropentamer:RNA primer:DNA primer:origin duplex + PCNA homotrimer + ATP
Outputs: ADP + RFC heteropentamer:RNA primer:DNA primer:origin duplex:PCNA homotrimer
Takes place in: nucleoplasm
Where:
  PCNA homotrimer = complex of 3 LOC107875498
  RFC heteropentamer:RNA primer:DNA primer:origin duplex:PCNA homotrimer = complex of RFC heteropentamer, RNA primer:origin duplex:DNA primer, PCNA homotrimer
Leads to: step 3

Step 3. Dissociation of RFC after sliding clamp formation
Inputs: RFC heteropentamer:RNA primer:DNA primer:origin duplex:PCNA homotrimer
Outputs: RFC heteropentamer + RNA primer:DNA primer:origin duplex:PCNA homotrimer
Takes place in: nucleoplasm
Where:
  RNA primer:DNA primer:origin duplex:PCNA homotrimer = complex of RNA primer:origin duplex:DNA primer, PCNA homotrimer
Leads to: step 4

Step 4. Formation of Processive complex
Inputs: RNA primer:DNA primer:origin duplex:PCNA homotrimer + DNA polymerase delta tetramer
Outputs: Processive complex
Takes place in: nucleoplasm
Where:
  DNA polymerase delta tetramer = complex of T459_26387, LOC107872166, T459_24741, Homologues of POLD4
  Homologues of POLD4 = any of LOC107873211, LOC107870635
  Processive complex = complex of DNA polymerase delta tetramer, RNA primer:DNA primer:origin duplex:PCNA homotrimer
Leads on, in another pathway, to: Formation of Okazaki fragments (in Lagging strand synthesis)

Genes (19): LOC107844065, LOC107865808, LOC107870635, LOC107872166, LOC107873211, LOC107875498, T459_05487, T459_05488, T459_12281, T459_13351, T459_16858, T459_16859, T459_18806, T459_22899, T459_24741, T459_26387, T459_27908, T459_31101, T459_33851